A KEGG organism pathway
Organism: Streptomyces pratensis (Prokaryotes > Bacteria > Actinomycetota > Streptomyces)
Projected from a reference pathway through KEGG orthologs, so not all of it need apply to this organism.

Interactions and regulation
  Sfla_5477 [ptsI] activates Sfla_1520 [ptsH]/Sfla_6045 [ptsH] by phosphorylation.
  Sfla_1520 [ptsH]/Sfla_6045 [ptsH] activates Sfla_5478 [crr], Sfla_3990 [nagE]/Sfla_3991 [nagE], the complex of Sfla_5687 [malX] + Sfla_5478 [crr] and Sfla_2775 [scrA] by phosphorylation.
  Sfla_5478 [crr] is linked to D-Glucose 6-phosphate (relation type not given).
  Sfla_3990 [nagE]/Sfla_3991 [nagE] is linked to N-Acetyl-D-glucosamine 6-phosphate (relation type not given).
  The complex of Sfla_5687 [malX] + Sfla_5478 [crr] is linked to Maltose 6'-phosphate/D-Glucose 6-phosphate (relation type not given).
  Sfla_2775 [scrA] is linked to Sucrose 6-phosphate (relation type not given).
  Sfla_5478 [crr] is linked to Arbutin 6-phosphate/Salicin 6-phosphate/6-Phospho-beta-D-glucosyl-(1,4)-D-glucose (relation type not given).
  Sfla_5478 [crr] is linked to N-Acetylmuramic acid 6-phosphate (relation type not given).
  Sfla_5478 [crr] is linked to alpha,alpha'-Trehalose 6-phosphate (relation type not given).
  Sfla_1520 [ptsH]/Sfla_6045 [ptsH] activates Sfla_6046 [fruA] by phosphorylation.
  D-Glucose is linked to Sfla_5478 [crr] (relation type not given).
  Sfla_6047 [fruK] is linked to D-Fructose 1,6-bisphosphate (relation type not given).
  N-Acetyl-D-glucosamine is linked to Sfla_3990 [nagE]/Sfla_3991 [nagE] (relation type not given).
  Maltose/D-Glucose is linked to the complex of Sfla_5687 [malX] + Sfla_5478 [crr] (relation type not given).
  Sucrose is linked to Sfla_2775 [scrA] (relation type not given).
  Arbutin/Salicin/Cellobiose is linked to Sfla_5478 [crr] (relation type not given).
  alpha,alpha-Trehalose is linked to Sfla_5478 [crr] (relation type not given).
  N-Acetylmuramate is linked to Sfla_5478 [crr] (relation type not given).

Genes
  Sfla_5477: phosphoenolpyruvate-protein phosphotransferase [K08483; EC 2.7.3.9]
  Sfla_1520: phosphocarrier, HPr family [K02784]
  Sfla_6045: Phosphotransferase system, phosphocarrier protein HPr [K02784]
  Sfla_5478: PTS system, glucose subfamily, IIA subunit [K02777; EC 2.7.1.-]
  Sfla_3991: phosphotransferase system EIIC [K02804; EC 2.7.1.193]
  Sfla_3990: phosphotransferase system EIIC [K02804; EC 2.7.1.193]
  Sfla_5687: PTS system, maltose and glucose-specific IIBC subunit [K02791; EC 2.7.1.199, 2.7.1.208]
  Sfla_2775: Protein-N(pi)-phosphohistidine--sugar phosphotransferase [K02810; EC 2.7.1.211]
  Sfla_6046: PTS system, fructose subfamily, IIC subunit [K02770; EC 2.7.1.202]
  Sfla_6047: 1-phosphofructokinase [K00882; EC 2.7.1.56]

Compounds on the reference map, across all species
Pyruvate; D-Glucose; Ascorbate; Phosphoenolpyruvate; Sucrose; D-Glucose 6-phosphate; D-Fructose; N-Acetyl-D-glucosamine; D-Mannose; Cellobiose; Maltose; Lactose; D-Mannose 6-phosphate; D-Glucosamine; D-Glucosamine 6-phosphate; N-Acetyl-D-glucosamine 6-phosphate; Mannitol; D-Mannitol 1-phosphate; alpha,alpha'-Trehalose 6-phosphate; Nitrogen; D-Sorbitol; beta-D-Glucoside; alpha,alpha-Trehalose; D-Fructose 1-phosphate; Sorbitol 6-phosphate; N-Acetyl-D-galactosamine; Phospho-beta-D-glucoside; Salicin; Sorbose; Galactitol; D-Galactosamine; N-Acetylmuramate; Sorbose 1-phosphate; 2-Amino-2-deoxy-D-gluconate; Lactose 6'-phosphate; Maltose 6-phosphate; Arbutin; Arbutin 6-phosphate; Salicin 6-phosphate; Galactitol 1-phosphate; N-Acetyl-D-galactosamine 6-phosphate; D-Galactosamine 6-phosphate; 2-O-(alpha-D-Mannosyl)-D-glycerate; L-Ascorbate 6-phosphate; Fructoselysine; Fructoselysine 6-phosphate; Sucrose 6-phosphate; N-Acetylmuramic acid 6-phosphate; 2-O-(6-Phospho-alpha-mannosyl)-D-glycerate; D-Glucosaminate-6-phosphate; Glucoselysine; Glucoselysine-6-phosphate

The pathway described above: Phosphotransferase system (PTS) - Streptomyces pratensis
KEGG pathway sfa02060
Class: Environmental Information Processing > Membrane transport

The phosphoenolpyruvate (PEP)-dependent phosphotransferase system (PTS) is a major mechanism used by bacteria for uptake of carbohydrates, particularly hexoses, hexitols, and disaccharides, where the source of energy is from PEP. The PTS consists of two general components, enzyme I (EI) and histidine phosphocarrier protein (HPr), and of membrane-bound sugar specific permeases (enzymes II). Each enzyme II (EII) complex consists of one or two hydrophobic integral membrane domains (domains C and D) and two hydrophilic domains (domains A and B). EII complexes may exist as distinct proteins or as a single multidomain protein. The PTS catalyzes the uptake of carbohydrates and their conversion into their respective phosphoesters during transport. There are four successive phosphoryl transfers in the PTS. Initial autophosphorylation of EI, using PEP as a substrate, is followed by transfer of the phosphoryl group from EI to HPr. EIIA catalyzes the self-phosphoryl transfer from HPr after which the phosphoryl group is transferred to histidine or cysteine residues of EIIB. The sugar is transported through the membrane-bound EIIC and is phosphorylated by the appropriate sugar-specific EIIB.
